Organism: Marchantia polymorpha
Source: MapMan bin assignment (MapMan store resource 538)

Genes assigned to this bin (1):
- mapoly0052s0126

MapMan bin: Lipid metabolism > fatty acid metabolism > acetyl-CoA generation > plastidial pyruvate dehydrogenase complex > E1 pyruvate dehydrogenase subcomplex > subunit beta
Identifier: 5.1.2.2.1.2
Parent bin: Lipid metabolism > fatty acid metabolism > acetyl-CoA generation > plastidial pyruvate dehydrogenase complex > E1 pyruvate dehydrogenase subcomplex
